Regulon: LOC106334066 targets
Species: Brassica oleracea
Database: PlantRegMap
Product: ethylene-responsive transcription factor ERF115-like
Method: promoter motif matches that lie in conserved elements or pass the FunTFBS conservation filter

Targets with a functional binding site (FunTFBS) (541):
LOC106309687, LOC106305735, LOC106320422, LOC106301131, LOC106311741, LOC106318690, LOC106307096, LOC106319647, LOC106311855, LOC106328945, LOC106311906, LOC106335164, LOC106304408, LOC106322635, LOC106327465, LOC106301430, LOC106295224, LOC106324877, LOC106310281, LOC106332103, LOC106317388, LOC106309120, LOC106310153, LOC106295374, LOC106316398,
LOC106302748, LOC106337808, LOC106341490, LOC106343203, LOC106312942, LOC106328436, LOC106326558, LOC106319229, LOC106301425, LOC106334452, LOC106334536, LOC106333809, LOC106322712, LOC106317926, LOC106342892, LOC106317288, LOC106312667, LOC106330191, LOC106331492, LOC106344850, LOC106297515, LOC106342068, LOC106315773, LOC106322694, LOC106292433,
LOC106318954, LOC106335304, LOC106324915, LOC106304946, LOC106335046, LOC106325775, LOC106310790, LOC106335229, LOC106320587, LOC106303273, LOC106315242, LOC106340431, LOC106295668, LOC106315608, LOC106343017, LOC106295234, LOC106325253, LOC106330290, LOC106296631, LOC106305898, LOC106333870, LOC106328020, LOC106332980, LOC106319210, LOC106327952,
LOC106297892, LOC106298211, LOC106319022, LOC106344980, LOC106327025, LOC106335007, LOC106303261, LOC106319523, LOC106293308, LOC106303325, LOC106341606, LOC106314381, LOC106317499, LOC106296303, LOC106293846, LOC106328421, LOC106331149, LOC106322624, LOC106312987, LOC106316094, LOC106294441, LOC106302719, LOC106342888, LOC106319443, LOC106329483,
LOC106294440, LOC106296921, LOC106318775, LOC106300448, LOC106315713, LOC106292591, LOC106313008, LOC106310145, LOC106296463, LOC106293396, LOC106339465, LOC106326565, LOC106338190, LOC106319575, LOC106303906, LOC106312702, LOC106308015, LOC106306455, LOC106299784, LOC106294657, LOC106300863, LOC106311926, LOC106303489, LOC106312301, LOC106307913,
LOC106314043, LOC106331152, LOC106309307, LOC106329055, LOC106325868, LOC106326650, LOC106297686, LOC106335644, LOC106331621, LOC106304996, LOC106337391, LOC106328097, LOC106327504, LOC106308889, LOC106306358, LOC106320497, LOC106318681, LOC106294758, LOC106305963, LOC106315613, LOC106306026, LOC106343084, LOC106303284, LOC106294180, LOC106318125,
LOC106311769, LOC106341814, LOC106317834, LOC106343686, LOC106318300, LOC106326206, LOC106293590, LOC106292898, LOC106323232, LOC106326815, LOC106329285, LOC106299474, LOC106328250, LOC106318065, LOC106337302, LOC106318337, LOC106316350, LOC106344602, LOC106293368, LOC106294748, LOC106338415, LOC106337822, LOC106306951, LOC106299821, LOC106327292,
LOC106304257, LOC106309809, LOC106342793, LOC106295875, LOC106315229, LOC106330298, LOC106299980, LOC106344026, TRNAS-CGA, LOC106300665, LOC106307468, LOC106311404, LOC106324773, LOC106331667, LOC106299643, LOC106336393, LOC106307612, LOC106319036, LOC106337272, LOC106334249, LOC106296357, LOC106303288, LOC106305535, trnI, LOC106323237,
LOC106313196, LOC106295195, LOC106296761, LOC106340433, LOC106299329, LOC106341541, LOC106292538, LOC106311809, LOC106315768, LOC106320844, LOC106298553, LOC106295387, LOC106298695, TRNAM-CAU, LOC106325768, LOC106341898, LOC106302914, LOC106311481, LOC106332898, LOC106295513, LOC106317408, LOC106295218, LOC106305257, LOC106298145, LOC106292564,
LOC106329910, LOC106300761, LOC106294169, LOC106292838, LOC106323698, LOC106308110, LOC106322721, LOC106334910, LOC106319515, LOC106329991, LOC106328320, LOC106300338, LOC106326283, LOC106307865, LOC106293031, LOC106333408, LOC106312047, LOC106294950, LOC106306149, LOC106324870, LOC106340959, LOC106292186, LOC106296132, LOC106311592, LOC106305787,
LOC106316272, LOC106332513, LOC106314621, LOC106328758, LOC106326908, LOC106317000, LOC106329755, LOC106308417, LOC106332752, LOC106336232, LOC106307491, LOC106334414, LOC106333649, LOC106301572, TRNAS-GCU, LOC106313071, LOC106341131, LOC106330747, LOC106298286, LOC106321863, LOC106339729, LOC106336791, LOC106313135, LOC106297903, LOC106312727,
LOC106312210, LOC106305957, LOC106300185, LOC106331487, LOC106302927, LOC106318592, LOC106339587, LOC106324655, LOC106322651, LOC106311840, LOC106331729, LOC106307463, LOC106295172, LOC106319298, LOC106339261, LOC106316929, LOC106318512, LOC106319619, LOC106317213, LOC106311288, LOC106292968, LOC106316429, LOC106294334, LOC106309825, LOC106317183,
LOC106293725, LOC106329196, LOC106311842, LOC106308348, LOC106330868, LOC106330855, LOC106292978, LOC106299319, LOC106331709, LOC106298194, LOC106343464, LOC106296452, LOC106320560, LOC106343849, LOC106322473, LOC106309792, LOC106342412, LOC106308911, LOC106297346, LOC106301231, LOC106317655, LOC106303862, LOC106336913, LOC106298178, LOC106323483,
LOC106342236, LOC106296652, LOC106309659, LOC106304182, LOC106319781, LOC106329501, LOC106342319, LOC106303677, LOC106331808, LOC106296881, LOC106293015, LOC106311565, LOC106308325, LOC106343811, LOC106312911, LOC106326410, LOC106334189, LOC106295464, LOC106313700, LOC106323569, LOC106309496, LOC106337123, LOC106336504, LOC106318422, LOC106295391,
LOC106305750, LOC106333282, LOC106327636, LOC106315585, LOC106303972, LOC106325011, LOC106327459, LOC106336368, LOC106293034, LOC106318714, LOC106335042, LOC106323873, LOC106312655, LOC106300580, LOC106294543, LOC106296708, LOC106295870, LOC106306054, LOC106325211, LOC106324745, LOC106333337, LOC106322818, LOC106298674, LOC106312743, LOC106305786,
LOC106313601, LOC106342091, LOC106327512, LOC106295912, LOC106308619, LOC106342226, LOC106337791, LOC106309680, LOC106307554, LOC106307588, LOC106311454, LOC106333195, LOC106315213, LOC106330742, LOC106306572, LOC106317394, LOC106325537, LOC106334195, LOC106327335, LOC106310705, LOC106302239, LOC106300384, LOC106298053, LOC106332820, LOC106307847,
LOC106332192, LOC106328693, LOC106329671, LOC106293648, LOC106308728, LOC106339026, LOC106300230, LOC106315859, LOC106341260, LOC106300319, LOC106319554, LOC106297356, LOC106300797, LOC106342604, LOC106332091, LOC106320910, LOC106332319, LOC106299978, LOC106320353, LOC106332030, LOC106312656, LOC106325851, LOC106311062, LOC106306364, LOC106303120,
TRNAD-GUC, LOC106300248, LOC106296552, LOC106295329, LOC106325859, LOC106313114, LOC106295197, LOC106334529, LOC106298071, LOC106296324, LOC106315878, LOC106313975, LOC106327186, LOC106331566, LOC106323828, LOC106340298, LOC106319030, LOC106320527, LOC106301568, LOC106327077, LOC106334630, LOC106309899, LOC106310063, LOC106318549, LOC106328460,
LOC106320189, LOC106338768, LOC106298774, LOC106303222, LOC106297911, LOC106326743, LOC106305733, LOC106322689, LOC106312657, LOC106329690, LOC106305424, LOC106343976, LOC106304190, LOC106301656, LOC106330827, LOC106343617, LOC106319212, LOC106312105, LOC106304909, LOC106331083, LOC106323413, LOC106301624, LOC106325138, LOC106341988, LOC106320247,
LOC106331481, LOC106309389, LOC106294401, LOC106298942, LOC106336777, LOC106316092, LOC106297712, LOC106323727, LOC106301602, LOC106315890, LOC106343463, LOC106306705, LOC106304403, LOC106308337, LOC106307005, LOC106327368, LOC106327684, LOC106321020, LOC106307062, LOC106329367, LOC106312251, LOC106332149, LOC106301840, LOC106308708, LOC106335383,
LOC106304186, LOC106307739, LOC106313188, LOC106306854, TRNAY-GUA, LOC106296562, LOC106309431, LOC106303385, LOC106312300, LOC106317925, LOC106319691, LOC106328818, LOC106318550, LOC106310594, LOC106312927, LOC106302871, LOC106336459, LOC106310075, LOC106307696, LOC106292822, LOC106303834, LOC106313547, LOC106319527, LOC106310840, LOC106317210,
LOC106320156, LOC106311132, LOC106314588, LOC106336410, LOC106337790, LOC106328050, LOC106319608, LOC106317008, LOC106311936, LOC106302979, LOC106329325, LOC106335608, LOC106300507, LOC106307505, LOC106326668, LOC106300672

Targets with a motif in a conserved element (1607):
LOC106308077 LOC106338644 LOC106315345 LOC106318558 LOC106310443 LOC106293390 LOC106312686 LOC106327328 LOC106340568 LOC106301458 LOC106313664 LOC106332594 LOC106324347 LOC106299306 LOC106319167 LOC106294592 LOC106341904 LOC106314034 LOC106318158 LOC106324096 LOC106327213 TRNAP-AGG LOC106318298 LOC106323271 LOC106327820
LOC106292805 LOC106320647 LOC106310169 LOC106292625 TRNAF-GAA LOC106301663 LOC106302412 LOC106311933 LOC106293218 LOC106325759 LOC106330232 LOC106343341 LOC106303207 LOC106299811 LOC106294507 LOC106292339 LOC106295007 LOC106328805 LOC106318648 LOC106321815 LOC106311559 LOC106313544 LOC106319071 LOC106343794 LOC106333213
LOC106328811 LOC106328856 LOC106302538 LOC106312414 LOC106296843 LOC106318965 LOC106306101 LOC106329528 LOC106295262 LOC106311715 LOC106294352 LOC106309448 LOC106332232 LOC106306458 LOC106305798 LOC106293249 LOC106324142 LOC106329407 LOC106294753 LOC106336499 LOC106327027 LOC106326203 LOC106314219 LOC106313740 LOC106311974
LOC106333157 LOC106310755 LOC106336838 LOC106300800 LOC106304129 LOC106306510 LOC106335150 LOC106311378 LOC106342691 LOC106318547 LOC106332285 LOC106329005 LOC106298274 LOC106311286 LOC106313933 LOC106326399 LOC106309639 LOC106335280 LOC106308811 LOC106293488 LOC106325309 LOC106298477 LOC106296643 LOC106316288 LOC106331593
LOC106298644 LOC106304151 LOC106305912 LOC106294159 LOC106316163 LOC106343164 LOC106344022 LOC106341052 LOC106343517 LOC106343637 LOC106317403 LOC106309632 LOC106343108 LOC106344592 LOC106337874 LOC106342658 LOC106314970 LOC106295181 LOC106312321 LOC106344654 LOC106303506 LOC106293003 LOC106315548 LOC106337307 LOC106307410
LOC106297331 TRNAG-GCC LOC106306759 LOC106305885 LOC106313887 LOC106319755 LOC106334460 LOC106339408 LOC106301334 LOC106342104 LOC106306121 LOC106303210 LOC106335250 LOC106315736 LOC106341713 LOC106313697 LOC106325137 LOC106327949 LOC106344278 LOC106343515 LOC106317624 LOC106315833 LOC106305972 LOC106332433 LOC106334476
atp4 LOC106295072 LOC106301921 LOC106309939 LOC106327181 LOC106295454 LOC106308148 LOC106307686 LOC106331418 LOC106294765 LOC106311423 LOC106326972 LOC106319598 LOC106336195 LOC106295128 LOC106319238 LOC106335114 LOC106322785 LOC106306064 LOC106343698 LOC106313301 LOC106312465 LOC106336251 LOC106326494 LOC106331276
LOC106328825 LOC106308141 LOC106295763 LOC106318119 LOC106336928 LOC106304906 LOC106309466 LOC106322928 LOC106296895 LOC106302317 LOC106313466 LOC106301613 LOC106317773 LOC106319754 LOC106318001 LOC106304708 LOC106318865 LOC106299994 LOC106294587 LOC106325671 TRNAE-CUC LOC106298435 LOC106319478 LOC106322447 LOC106327295
LOC106317591 LOC106293006 LOC106324746 LOC106334100 LOC106313575 LOC106336153 LOC106314779 LOC106343961 LOC106326833 LOC106306175 LOC106329013 LOC106298204 LOC106292881 LOC106318875 LOC106307945 LOC106327963 LOC106329080 LOC106296934 LOC106294322 LOC106326880 LOC106326766 LOC106326726 orf115b LOC106298401 LOC106336513
LOC106339494 LOC106298356 LOC106328178 LOC106307222 LOC106319150 LOC106338976 LOC106331833 LOC106304306 LOC106343147 LOC106320183 LOC106336418 LOC106341894 LOC106292860 LOC106324933 LOC106295493 LOC106335473 LOC106302447 LOC106307090 LOC106328331 LOC106307643 LOC106308383 LOC106327291 LOC106331388 LOC106301239 LOC106299577
LOC106341286 LOC106307946 LOC106331323 LOC106298585 LOC106305068 LOC106301978 LOC106319762 LOC106313746 LOC106326064 LOC106307731 LOC106334304 LOC106329615 LOC106340864 LOC106313538 LOC106319799 LOC106300586 LOC106304266 LOC106329624 LOC106313704 LOC106324913 LOC106340936 LOC106313118 LOC106320870 LOC106301501 LOC106313207
LOC106305979 LOC106342190 LOC106343580 LOC106342594 LOC106335028 LOC106309814 LOC106310126 LOC106302393 LOC106302627 LOC106331736 LOC106320288 LOC106312722 LOC106326943 LOC106334784 LOC106301539 LOC106319319 LOC106296216 LOC106306013 LOC106306602 LOC106314135 LOC106331629 LOC106320488 LOC106319168 LOC106322986 LOC106299042
LOC106326842 LOC106318062 LOC106327302 LOC106318142 TRNAL-AAG LOC106315612 LOC106327366 LOC106328600 LOC106328577 LOC106302110 LOC106332427 LOC106294702 LOC106298290 LOC106318339 LOC106336865 LOC106321854 LOC106325019 LOC106322756 LOC106311244 LOC106335067 LOC106335165 LOC106318721 LOC106324711 LOC106335361 LOC106294807
LOC106327908 LOC106301149 LOC106327790 LOC106342637 LOC106297867 LOC106321151 LOC106293522 LOC106296981 LOC106319281 LOC106340412 LOC106293104 LOC106327005 LOC106334101 LOC106324695 LOC106305930 LOC106298681 LOC106331491 LOC106298237 LOC106336048 LOC106326480 LOC106302465 LOC106317246 LOC106307665 LOC106301457 LOC106309790
LOC106293891 LOC106301876 LOC106307957 LOC106309271 LOC106340922 LOC106294958 LOC106336110 LOC106328142 LOC106322542 LOC106309273 LOC106342961 LOC106315848 LOC106307948 LOC106296268 LOC106300241 TRNAE-UUC LOC106296559 LOC106309879 LOC106313512 LOC106296972 LOC106329798 LOC106343837 LOC106318631 LOC106312110 LOC106310531
LOC106333941 LOC106293089 LOC106322567 LOC106317067 LOC106318276 LOC106303628 LOC106327365 LOC106303960 LOC106294679 LOC106325870 LOC106319549 LOC106330557 LOC106331987 LOC106343588 LOC106328734 LOC106307783 LOC106334935 LOC106304957 LOC106344942 LOC106325187 LOC106298372 LOC106325417 LOC106318231 LOC106328443 LOC106310073
LOC106335257 LOC106344282 LOC106310454 LOC106327524 LOC106332762 LOC106317893 LOC106294834 LOC106292945 LOC106324136 LOC106335234 LOC106329360 LOC106310428 LOC106312705 LOC106340150 LOC106295598 LOC106341572 LOC106336686 LOC106327240 LOC106301619 LOC106343725 LOC106336023 LOC106325249 LOC106334533 LOC106294617 LOC106337167
LOC106307959 LOC106292723 LOC106311702 LOC106295905 LOC106294957 LOC106303721 LOC106327762 LOC106300540 LOC106292369 LOC106300494 LOC106321220 LOC106300080 LOC106335817 LOC106338915 LOC106319400 LOC106301771 LOC106301161 LOC106309544 LOC106301418 LOC106329535 LOC106343188 LOC106315318 LOC106329825 LOC106309669 LOC106334662
LOC106332265 LOC106329714 LOC106304032 LOC106318990 LOC106317381 LOC106341865 LOC106312325 LOC106318085 LOC106318375 LOC106323631 LOC106315798 LOC106311654 LOC106340436 LOC106304595 LOC106304914 LOC106328755 LOC106293485 LOC106326932 LOC106342531 LOC106318239 LOC106315700 LOC106342132 LOC106304963 LOC106319038 LOC106309980
LOC106296315 LOC106304079 LOC106328342 LOC106295743 LOC106323441 LOC106329495 LOC106300121 LOC106341773 LOC106319494 LOC106330946 LOC106302727 LOC106336395 LOC106309377 LOC106318124 LOC106344998 LOC106307578 LOC106307079 LOC106329473 LOC106298690 LOC106308441 LOC106312453 LOC106317371 LOC106318313 LOC106298530 LOC106342494
LOC106343869 LOC106315136 LOC106328437 LOC106307195 LOC106337024 LOC106339923 LOC106311412 LOC106301145 LOC106327673 LOC106313297 LOC106338641 LOC106294428 LOC106307056 LOC106294927 LOC106302972 LOC106296663 LOC106315418 LOC106306214 LOC106326166 LOC106302869 LOC106324581 LOC106323833 LOC106319517 LOC106315238 LOC106329693
LOC106311364 LOC106303732 LOC106303863 LOC106295971 LOC106325863 LOC106313085 LOC106299790 LOC106334519 LOC106324878 LOC106328011 LOC106303921 LOC106301916 LOC106298469 LOC106299916 LOC106305092 LOC106343280 LOC106332987 LOC106296508 LOC106335692 LOC106299917 LOC106294980 TRNAR-CCU LOC106307776 LOC106304943 LOC106312543
LOC106331490 LOC106331814 LOC106310307 LOC106310796 LOC106300044 LOC106316786 LOC106344353 LOC106292964 LOC106307459 LOC106293461 LOC106300096 LOC106309667 LOC106297003 LOC106338597 LOC106303100 LOC106336656 LOC106329787 LOC106335163 LOC106312888 LOC106343510 LOC106294982 LOC106326797 LOC106325963 LOC106312615 LOC106293184
LOC106327877 LOC106337511 LOC106337680 LOC106317867 LOC106338746 LOC106332940 LOC106310838 LOC106341405 LOC106303754 LOC106330770 LOC106327955 LOC106342603 LOC106307308 LOC106293208 TRNAA-UGC LOC106324742 LOC106315033 LOC106319362 LOC106292596 LOC106344008 LOC106310418 LOC106293793 LOC106341218 LOC106341343 LOC106336055
LOC106341691 trnD LOC106330543 LOC106292543 LOC106337271 LOC106313624 LOC106294698 LOC106293158 LOC106335128 LOC106298830 LOC106304915 LOC106319679 LOC106336546 LOC106332834 LOC106296063 LOC106341769 LOC106305779 LOC106312599 LOC106296556 LOC106312275 LOC106322445 LOC106305971 LOC106312721 LOC106344568 LOC106338331
LOC106333609 LOC106320363 LOC106328543 LOC106293941 LOC106331839 LOC106334312 LOC106332004 LOC106318567 LOC106302084 LOC106334756 LOC106303783 LOC106298875 LOC106294789 TRNAN-GUU LOC106300063 LOC106342093 LOC106307319 LOC106317633 TRNAA-CGC LOC106330973 LOC106305575 LOC106306585 LOC106292715 LOC106315181 TRNAT-UGU
LOC106306975 LOC106312277 LOC106334672 LOC106331345 LOC106310707 LOC106295857 LOC106313673 LOC106330058 LOC106334624 LOC106295791 LOC106318762 LOC106311561 LOC106292418 LOC106308244 LOC106316387 LOC106309992 LOC106312256 LOC106303148 TRNAS-UGA LOC106333243 LOC106339979 LOC106301787 LOC106298380 LOC106294805 LOC106343404
LOC106300740 LOC106329934 LOC106334530 LOC106327033 LOC106312581 LOC106308701 TRNAQ-CUG LOC106317873 LOC106342732 LOC106331981 LOC106312129 LOC106300930 LOC106302101 LOC106308753 LOC106307256 LOC106342824 orf161 LOC106292983 LOC106323199 LOC106301109 LOC106313144 LOC106304839 LOC106295709 LOC106330531 LOC106326962
LOC106295725 LOC106318227 LOC106307523 LOC106300423 LOC106318897 LOC106303424 LOC106338072 LOC106318932 TRNAI-UAU LOC106328188 LOC106296777 LOC106306605 LOC106315744 LOC106307277 LOC106301609 LOC106332429 LOC106333991 LOC106325591 LOC106341945 LOC106320311 LOC106306888 LOC106327932 LOC106316856 LOC106316723 LOC106318478
LOC106336223 LOC106330169 LOC106334268 LOC106336175 LOC106302606 LOC106294463 LOC106318953 LOC106304103 LOC106330924 LOC106314070 LOC106319385 LOC106343817 LOC106341528 LOC106324525 LOC106303918 LOC106331305 LOC106319333 LOC106304231 LOC106317838 LOC106294928 LOC106339248 LOC106293105 LOC106313485 LOC106323937 TRNAV-AAC
orf101e LOC106317520 LOC106331259 LOC106292867 LOC106316111 LOC106326774 LOC106294465 LOC106296580 LOC106316433 LOC106296831 LOC106295356 LOC106307218 LOC106338802 LOC106335427 LOC106297717 nad4L LOC106307735 LOC106303279 LOC106307635 LOC106293856 LOC106318994 LOC106293057 LOC106313165 LOC106344006 LOC106308742
LOC106337634 LOC106304960 LOC106298665 LOC106333407 LOC106298151 TRNAK-UUU LOC106313108 LOC106302106 LOC106341200 LOC106327289 LOC106337111 LOC106299716 LOC106295441 LOC106331506 LOC106308579 LOC106313971 LOC106343695 LOC106338066 LOC106331230 LOC106325740 LOC106299217 LOC106329735 LOC106344736 LOC106318013 LOC106306485
LOC106333769 LOC106343427 LOC106315406 LOC106331370 LOC106337455 LOC106335533 LOC106324839 LOC106337979 LOC106293704 LOC106311587 LOC106335044 LOC106319140 LOC106309692 LOC106320214 LOC106337054 LOC106312255 LOC106310592 LOC106325974 LOC106313022 LOC106316074 LOC106320190 LOC106308082 LOC106318072 LOC106294331 LOC106343602
LOC106332497 LOC106315663 LOC106340824 LOC106328624 LOC106300320 LOC106317449 LOC106295708 LOC106317852 LOC106292781 LOC106296775 LOC106307721 LOC106333933 LOC106321025 LOC106312874 LOC106310185 LOC106295611 LOC106318215 LOC106307935 LOC106304861 LOC106320481 LOC106324694 LOC106305643 LOC106308346 LOC106331985 LOC106336277
LOC106301467 LOC106315851 LOC106296214 LOC106315175 LOC106331737 LOC106329776 LOC106344515 LOC106295671 LOC106299530 LOC106317724 LOC106319316 LOC106330685 LOC106304035 LOC106295212 LOC106324906 LOC106306955 LOC106304017 LOC106327683 LOC106334090 LOC106310068 LOC106313258 LOC106307380 LOC106331790 LOC106311730 LOC106296412
LOC106327098 LOC106320716 LOC106319323 LOC106335297 LOC106335825 LOC106335780 LOC106318045 LOC106342740 LOC106325645 LOC106341096 LOC106306321 LOC106342864 LOC106331058 LOC106301270 LOC106340103 LOC106317977 LOC106309103 LOC106293860 LOC106318117 LOC106339849 LOC106344393 LOC106301056 LOC106344572 LOC106328585 LOC106302107
LOC106332409 LOC106307039 LOC106327119 LOC106318748 LOC106305011 LOC106342591 LOC106323047 LOC106335960 LOC106294959 LOC106331434 LOC106331275 LOC106319282 LOC106324959 LOC106335860 LOC106326767 LOC106296206 LOC106317974 LOC106299887 LOC106330093 LOC106310782 LOC106304264 LOC106337613 LOC106301114 LOC106343991 LOC106294304
LOC106316825 LOC106335083 LOC106297083 LOC106296443 LOC106307714 LOC106310776 LOC106309187 LOC106328438 LOC106343123 LOC106298099 LOC106306588 LOC106293872 LOC106335247 LOC106296691 LOC106343431 LOC106322596 LOC106337298 LOC106342105 LOC106342094 LOC106295123 LOC106334430 LOC106312834 LOC106319513 LOC106330758 LOC106342546
LOC106300362 LOC106331620 LOC106337220 LOC106311496 LOC106302029 LOC106295847 LOC106334655 LOC106320339 LOC106310939 LOC106310869 LOC106303669 LOC106340543 LOC106300497 LOC106301230 LOC106325380 LOC106335064 LOC106307592 LOC106337447 LOC106337284 LOC106328800 LOC106311547 LOC106335282 LOC106309657 LOC106299267 LOC106299046
LOC106342808 LOC106343052 LOC106341723 LOC106298855 LOC106334139 LOC106309671 LOC106336681 LOC106335550 LOC106327339 LOC106338967 LOC106320483 LOC106299755 LOC106320796 LOC106333959 LOC106339284 LOC106309284 LOC106307499 LOC106326578 LOC106331631 LOC106315979 LOC106322862 LOC106336606 LOC106332990 LOC106328774 LOC106331348
LOC106341960 LOC106304301 LOC106306469 TRNAW-CCA LOC106333682 LOC106300239 LOC106300068 LOC106300589 LOC106339735 LOC106328492 LOC106333868 LOC106327222 LOC106312249 LOC106294464 LOC106299905 LOC106316432 LOC106298458 LOC106327270 LOC106343660 LOC106318191 LOC106307337 LOC106298566 LOC106336478 LOC106305081 LOC106309627
LOC106342005 LOC106344570 LOC106344272 LOC106318275 LOC106333437 LOC106332921 LOC106315335 LOC106318099 LOC106317918 LOC106296178 LOC106334582 LOC106312804 LOC106305277 LOC106306050 LOC106314715 LOC106318477 LOC106332755 LOC106323719 LOC106331675 LOC106332011 LOC106298645 LOC106318510 LOC106294473 LOC106311580 LOC106302192
LOC106301514 LOC106334516 LOC106311234 LOC106313147 LOC106342745 LOC106339641 LOC106300609 LOC106341708 LOC106296662 LOC106335486 LOC106327169 LOC106323778 LOC106343485 LOC106306730 LOC106333884 LOC106297785 LOC106295160 LOC106307016 LOC106317818 LOC106298639 LOC106315563 LOC106300115 LOC106300164 LOC106294782 LOC106320588
LOC106336484 LOC106336129 LOC106306213 LOC106331093 LOC106294833 LOC106313607 LOC106318237 LOC106310209 LOC106297545 LOC106293409 LOC106301518 LOC106318214 LOC106311994 LOC106296856 LOC106294098 LOC106337236 LOC106319054 LOC106332107 LOC106301241 LOC106325265 LOC106315756 LOC106313521 LOC106301891 LOC106297766 LOC106340175
LOC106326442 LOC106296318 LOC106313756 LOC106320599 LOC106300593 LOC106342015 LOC106339677 LOC106334225 LOC106342902 LOC106309003 LOC106293902 LOC106315649 LOC106313662 LOC106315821 LOC106315813 LOC106301565 LOC106338632 LOC106309562 LOC106318016 LOC106343227 LOC106293021 LOC106293864 LOC106296232 LOC106310652 LOC106315123
LOC106310439 LOC106292856 LOC106332233 LOC106317722 LOC106333782 LOC106301983 LOC106326091 LOC106313083 LOC106318021 LOC106334920 LOC106307790 LOC106298489 LOC106305626 LOC106329696 LOC106335726 LOC106319108 LOC106318746 LOC106307165 LOC106313242 LOC106311411 LOC106334453 LOC106292167 LOC106329858 LOC106308771 LOC106342488
LOC106294514 LOC106317912 TRNAS-AGA LOC106319764 LOC106335317 LOC106332251 LOC106296070 LOC106335284 TRNAI-AAU LOC106327185 LOC106303976 LOC106307619 LOC106321516 LOC106331595 LOC106306808 LOC106333670 LOC106341302 LOC106317743 LOC106342697 LOC106293528 LOC106335027 LOC106315128 LOC106312095 LOC106314791 LOC106302098
LOC106327592 LOC106315053 LOC106300064 LOC106304220 LOC106292341 LOC106315302 LOC106312145 LOC106341543 LOC106323056 LOC106318962 LOC106294378 LOC106298685 LOC106313267 LOC106297036 LOC106296368 LOC106331264 LOC106312809 LOC106322796 LOC106345082 LOC106296794 LOC106322613 LOC106318559 LOC106292673 LOC106306216 LOC106300277
LOC106317543 LOC106327254 LOC106307059 LOC106319303 LOC106318250 LOC106345101 LOC106299175 LOC106312233 LOC106297010 LOC106326149 LOC106307756 LOC106301435 LOC106306170 LOC106334147 LOC106317935 LOC106300506 LOC106292510 LOC106302397 LOC106311723 TRNAH-GUG LOC106320486 LOC106332254 LOC106339437 LOC106331789 LOC106339337
LOC106321166 LOC106299164 LOC106331287 LOC106314281 LOC106320215 LOC106293411 LOC106322634 LOC106292806 LOC106329000 LOC106330475 LOC106309344 LOC106298407 LOC106298871 LOC106298405 LOC106307921 LOC106320960 LOC106315843 LOC106306567 LOC106315668 LOC106320722 LOC106340878 LOC106306039 LOC106332796 LOC106292819 LOC106293938
LOC106335272 LOC106304601 LOC106343213 LOC106318886 LOC106299777 TRNAR-ACG LOC106292885 LOC106335080 LOC106336768 LOC106299542 LOC106328162 LOC106310509 orf116 TRNAA-AGC LOC106343311 LOC106292766 LOC106314937 LOC106329913 LOC106320098 LOC106318662 LOC106292507 LOC106334445 LOC106293715 LOC106341386 LOC106307123
LOC106339418 LOC106313960 LOC106303995 LOC106294671 LOC106311102 LOC106315046 LOC106301683 LOC106339364 LOC106342881 LOC106310595 LOC106325714 LOC106292807 LOC106312848 LOC106325691 LOC106311656 LOC106308062 LOC106334846 LOC106330217 LOC106328868 LOC106318175 LOC106329464 LOC106307436 LOC106331569 LOC106307653 LOC106313260
LOC106341725 LOC106336234 LOC106339528 LOC106292460 LOC106315507 LOC106320021 LOC106337720 LOC106333835 LOC106305724 LOC106297928 LOC106329715 LOC106337251 LOC106306978 LOC106295485 LOC106304633 LOC106305313 LOC106315918 LOC106293562 LOC106292496 LOC106322088 LOC106318584 LOC106331791 LOC106335309 LOC106305156 LOC106333167
LOC106333566 LOC106315949 LOC106312228 LOC106313324 LOC106318595 LOC106305397 LOC106297767 LOC106342634 LOC106294761 LOC106307433 LOC106317973 LOC106297333 LOC106293780 LOC106309751 LOC106328406 LOC106319426 LOC106318999 LOC106328380 LOC106294972 LOC106336016 LOC106300739 LOC106339120 LOC106293810 LOC106306626 LOC106318035
LOC106313809 LOC106293470 LOC106326768 LOC106298298 LOC106293076 LOC106309394 LOC106296071 LOC106312037 LOC106320083 LOC106301587 LOC106342801 LOC106332487 LOC106296664 LOC106299405 LOC106296355 LOC106334465 LOC106305006 LOC106324023 LOC106310698 LOC106323818 LOC106342047 LOC106295880 LOC106298967 LOC106333247 LOC106337478
LOC106331712 LOC106342113 LOC106300133 LOC106313064 LOC106342137 LOC106318819 LOC106341030 LOC106292258 LOC106312130 LOC106334598 LOC106342282 LOC106305874 LOC106297474 LOC106339474 LOC106338547 LOC106342383 LOC106334793 LOC106312817 LOC106334014 LOC106328850 LOC106322973 LOC106306389 LOC106310917 LOC106320154 LOC106318036
LOC106338117 LOC106336830 LOC106322897 LOC106330692 LOC106308446 LOC106311085 TRNAP-UGG LOC106319261 LOC106344456 LOC106318146 LOC106344366 LOC106330452 LOC106329482 LOC106293924 LOC106315482 LOC106331102 LOC106340814 LOC106295560 LOC106306480 LOC106300796 LOC106307759 LOC106292648 LOC106335323 LOC106294566 LOC106343583
LOC106300014 LOC106317372 LOC106311567 LOC106303112 LOC106329101 LOC106303565 LOC106318349 LOC106316860 LOC106325836 LOC106332256 LOC106333744 LOC106339967 LOC106311356 LOC106296850 LOC106294520 LOC106306114 LOC106292731 LOC106316594 LOC106300023 LOC106300929 LOC106318710 LOC106292196 LOC106297581 LOC106318525 LOC106315946
LOC106335841 LOC106296434 LOC106294637 LOC106322060 LOC106293686 LOC106325051 LOC106339162 LOC106342448 LOC106338170 LOC106318837 LOC106300724 LOC106326714 LOC106341950 LOC106342407 LOC106327951 LOC106307166 LOC106336566 LOC106340540 LOC106324650 LOC106295357 LOC106308629 LOC106340962 LOC106301711 LOC106341201 LOC106328759
LOC106300453 LOC106310555 LOC106300145 LOC106334348 LOC106296069 LOC106333696 LOC106296489 LOC106344280 LOC106332315 LOC106341152 LOC106300544 LOC106306629 LOC106328773 LOC106338640 LOC106344015 LOC106299562 LOC106314917 LOC106324880 LOC106320108 LOC106341252 LOC106337354 LOC106331715 LOC106292347 LOC106325902 LOC106314012
LOC106318952 LOC106313426 LOC106299136 trnK LOC106320686 LOC106310092 LOC106333728 LOC106327564 LOC106304060 LOC106338063 LOC106321272 LOC106332776 LOC106340068 LOC106306713 LOC106343458 LOC106332560 LOC106307995 LOC106326969 LOC106339394 LOC106302318 LOC106317895 LOC106318108 LOC106312152 LOC106300037 LOC106311476
LOC106292871 LOC106340697 LOC106305624 LOC106305902 LOC106316208 LOC106294926 LOC106308369 LOC106316906 LOC106331547 LOC106328026 LOC106318521 LOC106329361 LOC106312769 LOC106324226 LOC106296026 LOC106318986 LOC106327750 LOC106335184 LOC106327658 LOC106310994 LOC106343785 LOC106316229 LOC106312637 LOC106339392 LOC106323078
LOC106339541 LOC106339435 LOC106319928 LOC106341025 LOC106296344 LOC106299040 LOC106300953 LOC106315633 LOC106322896 LOC106294272 LOC106337192 LOC106327810 LOC106301531 LOC106336655 LOC106304517 LOC106317913 LOC106323456 LOC106298730 LOC106296902 LOC106300876 LOC106319555 LOC106301374 LOC106301050 LOC106299506 LOC106326980
LOC106317459 TRNAL-CAG LOC106344192 LOC106312357 LOC106301166 LOC106299848 LOC106303473 LOC106344924 LOC106320880 LOC106311500 LOC106319024 LOC106326976 LOC106343252 LOC106319356 LOC106337008 LOC106342595 LOC106311138 LOC106309816 LOC106343969 LOC106316078 LOC106334850 LOC106311764 LOC106340323 LOC106341861 LOC106339850
LOC106309095 LOC106328010 LOC106318144 LOC106300455 LOC106326640 LOC106310536 LOC106331029
